Phenylalanine, tyrosine and tryptophan biosynthesis in unclassified Prevotellaceae (metagenomic species pangenome msp_0765)
Subsystem of Gut microbiome atlas model msp_0765, a genome-scale metabolic model of unclassified Prevotellaceae (metagenomic species pangenome msp_0765). It holds 18 reactions.
The model file names no subsystems; reactions are grouped by the subsystem or pathway that their identifiers have in BiGG, VMH, KEGG or MetaCyc, so a group may be only a fragment of its pathway.

- L-Serine + indol => H2O + L-Tryptophan in the cytosol. L-Serine hydro-lyase (adding indoleglycerol-phosphate) (EC 4.2.1.20), no gene assigned.
- H+ + Pretyrosine => H2O + CO2 + L-Phenylalanine in the cytosol. L-Arogenate hydro-lyase (decarboxylating) (EC 4.2.1.51, 4.2.1.91), no gene assigned.
- H2O + Phosphoenolpyruvate + D-Erythrose4-phosphate => Phosphate + H+ + DAHP in the cytosol. Phosphoenolpyruvate:D-erythrose-4-phosphate (EC 2.5.1.54, 4.1.2.15), no gene assigned.
- DAHP => Phosphate + H+ + 5-Dehydroquinate in the cytosol. 2-Dehydro-3-deoxy-D-arabino-heptonate 7-phosphate phosphate-lyase (EC 4.2.3.4, 4.6.1.3), no gene assigned.
- 5-Dehydroquinate => H2O + 3-Dehydroshikimate in the cytosol. 3-Dehydroquinate hydro-lyase (EC 4.2.1.10), no gene assigned.
- NADP + Shikimate <=> NADPH + H+ + 3-Dehydroshikimate in the cytosol. Shikimate:NADP+ 5-oxidoreductase (EC 1.1.1.25, 1.1.1.282), no gene assigned.
- Glyceraldehyde3-phosphate + indol => Indoleglycerol phosphate in the cytosol. (1S,2R)-1-C-(indol-3-yl)glycerol 3-phosphate (EC 4.1.2.8, 4.2.1.20), no gene assigned.
- ATP + Shikimate => ADP + 3-phosphoshikimate in the cytosol. ATP:shikimate 3-phosphotransferase (EC 2.7.1.71), no gene assigned.
- Phosphoenolpyruvate + 3-phosphoshikimate <=> Phosphate + H+ + 5-O--1-Carboxyvinyl-3-phosphoshikimate in the cytosol. Phosphoenolpyruvate:3-phosphoshikimate (EC 2.5.1.19), no gene assigned.
- 5-O--1-Carboxyvinyl-3-phosphoshikimate => Phosphate + H+ + Chorismate in the cytosol. 5-O-(1-Carboxyvinyl)-3-phosphoshikimate phosphate-lyase (EC 4.2.3.5), no gene assigned.
- NH3 + Chorismate => H2O + Pyruvate + H+ + Anthranilate in the cytosol. Chorismate pyruvate-lyase (amino-accepting) (EC 4.1.3.27), no gene assigned.
- Anthranilate + PRPP => PPi + N-5-phosphoribosyl-anthranilate in the cytosol. N-(5-Phospho-D-ribosyl)anthranilate:pyrophosphate (EC 2.4.2.18), no gene assigned.
- N-5-phosphoribosyl-anthranilate <=> 1-(2-carboxyphenylamino)-1-deoxyribulose 5-phosphate in the cytosol. N-(5-Phospho-beta-D-ribosyl)anthranilate ketol-isomerase (EC 5.3.1.24), no gene assigned.
- H+ + 1-(2-carboxyphenylamino)-1-deoxyribulose 5-phosphate => H2O + CO2 + Indoleglycerol phosphate in the cytosol. 1-(2-Carboxyphenylamino)-1-deoxy-D-ribulose-5-phosphate (EC 4.1.1.48), no gene assigned.
- L-Glutamine + Chorismate => Pyruvate + L-Glutamate + H+ + Anthranilate in the cytosol. Chorismate pyruvate-lyase (amino-accepting) (EC 4.1.3.27), no gene assigned.
- Chorismate => Prephenate in the cytosol. Chorismate pyruvatemutase (EC 5.4.99.5), no gene assigned.
- H+ + Prephenate => H2O + CO2 + Phenylpyruvate in the cytosol. Prephenate hydro-lyase (decarboxylating) (EC 4.2.1.51, 4.2.1.91), no gene assigned.
- NAD + Prephenate => NADH + CO2 + p-hydroxyphenylpyruvate in the cytosol. Prephenate:NAD+ oxidoreductase(decarboxylating) (EC 1.3.1.12, 1.3.1.43, 1.3.1.52), no gene assigned.